1,4-dihydroxy-2-naphthoate biosynthesis in Flavobacterium cheongpyeongense

Class: Quinol/quinone metabolism. Proteins placed by automatic annotation (unreviewed entries).

Sub-pathway: 1,4-dihydroxy-2-naphthoate from chorismate
Step 2 of 7: 2-succinyl-5-enolpyruvyl-6-hydroxy-3-cyclohexene-1-carboxylic-acid synthase (EC 2.2.1.9). Genes: menD (DMB65_07660, A0A2V4BQT5)
  isochorismate + 2-oxoglutarate + H(+) = 5-enolpyruvoyl-6-hydroxy-2-succinyl-cyclohex-3-ene-1-carboxylate + CO2 [RHEA:25593]
Step 6 of 7: 1,4-dihydroxy-2-naphthoyl-CoA synthase (EC 4.1.3.36). Genes: menB (DMB65_02275, A0A2V4BSU3)
  2-succinylbenzoyl-CoA + H(+) = 1,4-dihydroxy-2-naphthoyl-CoA + H2O [RHEA:26562]
